Organism: Candidatus Pelagisphaera phototrophica, genome GCF_014529625.1 (Verrucomicrobiota); 2 of 3 orthologous groups of one pathway present.

- LipA, Lipoate synthase (COG0320; EC 2.8.1.8): GA004_RS09445 (WP_283393608.1, 293 aa)
- LplA, Lipoate-protein ligase A (COG0095; EC 6.3.1.20): GA004_RS01510 (WP_283395520.1, 234 aa)
Not found in this genome: LipB (COG0321)

Pathway or system: Lipoate biosynthesis.
